CTP biosynthesis via de novo pathway in Syncephalis pseudoplumigaleata

Class: Pyrimidine metabolism. Proteins placed by automatic annotation (unreviewed entries).

Sub-pathway: CTP from UDP
Step 2 of 2: CTP synthase (glutamine hydrolyzing) (EC 6.3.4.2). Genes: SYNPS1DRAFT_22134 (A0A4P9Z0T6)
  UTP + L-glutamine + ATP + H2O = CTP + L-glutamate + ADP + phosphate + 2 H(+) [RHEA:26426]
